Pathway: Sulfur metabolism - Vibrio chagasii YSX05
KEGG pathway vcg00920
Organism: Vibrio chagasii YSX05
Derived from the reference map by orthology, which does not show that the pathway is active here.
Only part of this genome's gene assignments is listed here.
Class: Metabolism > Energy metabolism

[Reactions]
* Sulfate <=> Adenylyl sulfate. ATP + Sulfate <=> Diphosphate + Adenylyl sulfate (R00529, EC 2.7.7.4). Catalysed by sulfate adenylyltransferase subunit 2: cysD (L0991_12275), cysD (L0991_22390).
* Adenylyl sulfate => 3'-Phosphoadenylyl sulfate. ATP + Adenylyl sulfate <=> ADP + 3'-Phosphoadenylyl sulfate (R00509, EC 2.7.1.25). Catalysed by adenylylsulfate kinase: cysC (L0991_22375).
* Sulfite <=> Hydrogen sulfide. Hydrogen sulfide + 3 NADP+ + 3 H2O <=> Sulfite + 3 NADPH + 3 H+ (R00858, EC 1.8.1.2). Catalysed by sulfite reductase (NADPH) hemoprotein beta-component: cysI (L0991_11905).
* L-Serine => O-Acetyl-L-serine. L-Serine + Acetyl-CoA <=> O-Acetyl-L-serine + CoA (R00586, EC 2.3.1.30). Catalysed by serine O-acetyltransferase: cysE (L0991_12480).
* 3'-Phosphoadenylyl sulfate => Adenylyl sulfate. 3'-Phosphoadenylyl sulfate + H2O <=> Adenylyl sulfate + Orthophosphate (R00508, EC 3.1.3.7). Catalysed by 3'(2'), 5'-bisphosphate nucleotidase: cysQ (L0991_12745).
